XMP biosynthesis via de novo pathway in Manganibacter manganicus

Class: Purine metabolism. Proteins placed by automatic annotation (unreviewed entries).

Sub-pathway: XMP from IMP
Step 1 of 1: IMP dehydrogenase (EC 1.1.1.205). Genes: guaB (BFN67_03235, A0A1V8RRX2)
  IMP + NAD(+) + H2O = XMP + NADH + H(+) [RHEA:11708]
